# Sme2.5_03124.1_g00002.1 targets

Organism: Solanum melongena
Source: PlantRegMap
Method: promoter scan with the factor's binding motif, no further support

Genes with the motif in their promoter (1196):
Sme2.5_04807.1_g00004.1, Sme2.5_01457.1_g00005.1, Sme2.5_05060.1_g00003.1, Sme2.5_16102.1_g00002.1, Sme2.5_01250.1_g00003.1, Sme2.5_00081.1_g00027.1, Sme2.5_01598.1_g00003.1, Sme2.5_00626.1_g00012.1, Sme2.5_03195.1_g00001.1, Sme2.5_07427.1_g00003.1, Sme2.5_00365.1_g00008.1, Sme2.5_07660.1_g00001.1, Sme2.5_00446.1_g00017.1, Sme2.5_01189.1_g00007.1, Sme2.5_26557.1_g00001.1, Sme2.5_09052.1_g00001.1, Sme2.5_08756.1_g00003.1, Sme2.5_02702.1_g00007.1, Sme2.5_00963.1_g00010.1, Sme2.5_02932.1_g00012.1, Sme2.5_01950.1_g00006.1, Sme2.5_00328.1_g00028.1, Sme2.5_23354.1_g00001.1, Sme2.5_01575.1_g00008.1, Sme2.5_02342.1_g00010.1,
Sme2.5_10013.1_g00004.1, Sme2.5_06085.1_g00003.1, Sme2.5_00175.1_g00020.1, Sme2.5_05036.1_g00004.1, Sme2.5_14317.1_g00001.1, Sme2.5_00491.1_g00018.1, Sme2.5_03315.1_g00003.1, Sme2.5_00971.1_g00017.1, Sme2.5_01535.1_g00012.1, Sme2.5_03751.1_g00002.1, Sme2.5_07239.1_g00004.1, Sme2.5_03092.1_g00009.1, Sme2.5_11533.1_g00001.1, Sme2.5_03042.1_g00003.1, Sme2.5_12615.1_g00001.1, Sme2.5_09076.1_g00002.1, Sme2.5_28135.1_g00001.1, Sme2.5_04344.1_g00001.1, Sme2.5_13097.1_g00001.1, Sme2.5_22606.1_g00002.1, Sme2.5_00068.1_g00014.1, Sme2.5_11510.1_g00004.1, Sme2.5_00230.1_g00016.1, Sme2.5_00857.1_g00001.1, Sme2.5_07507.1_g00003.1,
Sme2.5_00616.1_g00003.1, Sme2.5_11424.1_g00002.1, Sme2.5_11400.1_g00001.1, Sme2.5_00612.1_g00008.1, Sme2.5_24955.1_g00001.1, Sme2.5_05233.1_g00007.1, Sme2.5_00145.1_g00012.1, Sme2.5_11222.1_g00001.1, Sme2.5_03096.1_g00002.1, Sme2.5_08185.1_g00001.1, Sme2.5_00459.1_g00011.1, Sme2.5_24925.1_g00001.1, Sme2.5_00691.1_g00009.1, Sme2.5_22540.1_g00001.1, Sme2.5_05855.1_g00002.1, Sme2.5_01509.1_g00009.1, Sme2.5_05704.1_g00006.1, Sme2.5_00007.1_g00029.1, Sme2.5_00108.1_g00014.1, Sme2.5_01793.1_g00004.1, Sme2.5_00040.1_g00004.1, Sme2.5_03077.1_g00004.1, Sme2.5_06175.1_g00001.1, Sme2.5_00677.1_g00015.1, Sme2.5_02903.1_g00002.1,
Sme2.5_00890.1_g00004.1, Sme2.5_00203.1_g00005.1, Sme2.5_19354.1_g00002.1, Sme2.5_00041.1_g00025.1, Sme2.5_15557.1_g00001.1, Sme2.5_11588.1_g00001.1, Sme2.5_11171.1_g00001.1, Sme2.5_02304.1_g00008.1, Sme2.5_03193.1_g00001.1, Sme2.5_03489.1_g00010.1, Sme2.5_04273.1_g00003.1, Sme2.5_02782.1_g00010.1, Sme2.5_00529.1_g00013.1, Sme2.5_00402.1_g00003.1, Sme2.5_01493.1_g00004.1, Sme2.5_09178.1_g00002.1, Sme2.5_03810.1_g00003.1, Sme2.5_00995.1_g00004.1, Sme2.5_07815.1_g00002.1, Sme2.5_06788.1_g00002.1, Sme2.5_01030.1_g00014.1, Sme2.5_03600.1_g00005.1, Sme2.5_11354.1_g00001.1, Sme2.5_02267.1_g00009.1, Sme2.5_00228.1_g00012.1,
Sme2.5_04815.1_g00007.1, Sme2.5_05129.1_g00003.1, Sme2.5_07981.1_g00005.1, Sme2.5_03974.1_g00003.1, Sme2.5_02743.1_g00009.1, Sme2.5_01352.1_g00010.1, Sme2.5_11392.1_g00002.1, Sme2.5_01215.1_g00006.1, Sme2.5_02607.1_g00002.1, Sme2.5_00632.1_g00016.1, Sme2.5_06140.1_g00003.1, Sme2.5_00018.1_g00004.1, Sme2.5_01156.1_g00008.1, Sme2.5_05735.1_g00004.1, Sme2.5_03811.1_g00001.1, Sme2.5_09859.1_g00002.1, Sme2.5_00888.1_g00005.1, Sme2.5_09985.1_g00003.1, Sme2.5_10201.1_g00002.1, Sme2.5_09275.1_g00002.1, Sme2.5_08968.1_g00001.1, Sme2.5_14211.1_g00002.1, Sme2.5_05203.1_g00003.1, Sme2.5_05598.1_g00003.1, Sme2.5_05242.1_g00003.1,
Sme2.5_00015.1_g00041.1, Sme2.5_03745.1_g00004.1, Sme2.5_08304.1_g00003.1, Sme2.5_06465.1_g00003.1, Sme2.5_07419.1_g00006.1, Sme2.5_10297.1_g00001.1, Sme2.5_28268.1_g00001.1, Sme2.5_00922.1_g00008.1, Sme2.5_04295.1_g00010.1, Sme2.5_01658.1_g00012.1, Sme2.5_23776.1_g00001.1, Sme2.5_01789.1_g00002.1, Sme2.5_01044.1_g00011.1, Sme2.5_00480.1_g00002.1, Sme2.5_13666.1_g00001.1, Sme2.5_00105.1_g00004.1, Sme2.5_12173.1_g00002.1, Sme2.5_12751.1_g00002.1, Sme2.5_03314.1_g00014.1, Sme2.5_00232.1_g00005.1, Sme2.5_02975.1_g00006.1, Sme2.5_08224.1_g00002.1, Sme2.5_04135.1_g00003.1, Sme2.5_03329.1_g00007.1, Sme2.5_03090.1_g00005.1,
Sme2.5_00813.1_g00006.1, Sme2.5_06914.1_g00002.1, Sme2.5_02440.1_g00003.1, Sme2.5_00664.1_g00028.1, Sme2.5_03591.1_g00008.1, Sme2.5_23605.1_g00001.1, Sme2.5_01321.1_g00010.1, Sme2.5_01282.1_g00007.1, Sme2.5_30413.1_g00001.1, Sme2.5_00371.1_g00004.1, Sme2.5_05323.1_g00002.1, Sme2.5_08586.1_g00001.1, Sme2.5_00587.1_g00015.1, Sme2.5_17558.1_g00001.1, Sme2.5_06264.1_g00002.1, Sme2.5_03702.1_g00004.1, Sme2.5_01381.1_g00004.1, Sme2.5_00238.1_g00004.1, Sme2.5_00955.1_g00002.1, Sme2.5_11990.1_g00001.1, Sme2.5_12965.1_g00003.1, Sme2.5_02074.1_g00005.1, Sme2.5_04577.1_g00002.1, Sme2.5_00529.1_g00028.1, Sme2.5_00011.1_g00007.1,
Sme2.5_03500.1_g00002.1, Sme2.5_00226.1_g00032.1, Sme2.5_05638.1_g00003.1, Sme2.5_00196.1_g00013.1, Sme2.5_04805.1_g00005.1, Sme2.5_00358.1_g00012.1, Sme2.5_03250.1_g00006.1, Sme2.5_00603.1_g00021.1, Sme2.5_28146.1_g00001.1, Sme2.5_08088.1_g00003.1, Sme2.5_01860.1_g00002.1, Sme2.5_01355.1_g00007.1, Sme2.5_09425.1_g00001.1, Sme2.5_05600.1_g00002.1, Sme2.5_01967.1_g00002.1, Sme2.5_07131.1_g00003.1, Sme2.5_23520.1_g00001.1, Sme2.5_01978.1_g00002.1, Sme2.5_09360.1_g00001.1, Sme2.5_05324.1_g00004.1, Sme2.5_10278.1_g00001.1, Sme2.5_04599.1_g00001.1, Sme2.5_02982.1_g00004.1, Sme2.5_09798.1_g00001.1, Sme2.5_18848.1_g00001.1,
Sme2.5_09207.1_g00001.1, Sme2.5_01438.1_g00004.1, Sme2.5_03869.1_g00006.1, Sme2.5_08243.1_g00002.1, Sme2.5_04092.1_g00006.1, Sme2.5_02622.1_g00003.1, Sme2.5_09397.1_g00001.1, Sme2.5_03114.1_g00001.1, Sme2.5_00426.1_g00007.1, Sme2.5_05238.1_g00003.1, Sme2.5_07173.1_g00001.1, Sme2.5_16589.1_g00001.1, Sme2.5_00043.1_g00013.1, Sme2.5_02832.1_g00001.1, Sme2.5_15815.1_g00001.1, Sme2.5_00073.1_g00001.1, Sme2.5_00182.1_g00019.1, Sme2.5_12861.1_g00001.1, Sme2.5_03519.1_g00005.1, Sme2.5_01726.1_g00010.1, Sme2.5_02405.1_g00005.1, Sme2.5_00944.1_g00015.1, Sme2.5_00217.1_g00001.1, Sme2.5_01621.1_g00003.1, Sme2.5_00257.1_g00011.1,
Sme2.5_03953.1_g00008.1, Sme2.5_04396.1_g00007.1, Sme2.5_02806.1_g00003.1, Sme2.5_00204.1_g00011.1, Sme2.5_02432.1_g00010.1, Sme2.5_04005.1_g00002.1, Sme2.5_23749.1_g00001.1, Sme2.5_00346.1_g00017.1, Sme2.5_01422.1_g00006.1, Sme2.5_05765.1_g00001.1, Sme2.5_00105.1_g00028.1, Sme2.5_09904.1_g00002.1, Sme2.5_01552.1_g00004.1, Sme2.5_00221.1_g00014.1, Sme2.5_00047.1_g00022.1, Sme2.5_00862.1_g00004.1, Sme2.5_06552.1_g00001.1, Sme2.5_15852.1_g00002.1, Sme2.5_06583.1_g00003.1, Sme2.5_07197.1_g00001.1, Sme2.5_00502.1_g00006.1, Sme2.5_02483.1_g00003.1, Sme2.5_08427.1_g00001.1, Sme2.5_01881.1_g00004.1, Sme2.5_06553.1_g00001.1,
Sme2.5_12747.1_g00001.1, Sme2.5_06693.1_g00001.1, Sme2.5_01512.1_g00013.1, Sme2.5_08394.1_g00001.1, Sme2.5_15235.1_g00002.1, Sme2.5_10396.1_g00002.1, Sme2.5_12421.1_g00003.1, Sme2.5_02680.1_g00003.1, Sme2.5_06405.1_g00002.1, Sme2.5_08545.1_g00001.1, Sme2.5_02815.1_g00001.1, Sme2.5_00008.1_g00029.1, Sme2.5_02011.1_g00005.1, Sme2.5_00419.1_g00020.1, Sme2.5_09865.1_g00006.1, Sme2.5_06092.1_g00001.1, Sme2.5_05929.1_g00001.1, Sme2.5_01645.1_g00011.1, Sme2.5_17090.1_g00001.1, Sme2.5_00457.1_g00006.1, Sme2.5_04781.1_g00009.1, Sme2.5_05421.1_g00001.1, Sme2.5_01980.1_g00015.1, Sme2.5_02710.1_g00002.1, Sme2.5_13349.1_g00001.1,
Sme2.5_04278.1_g00006.1, Sme2.5_01922.1_g00006.1, Sme2.5_04035.1_g00006.1, Sme2.5_06717.1_g00002.1, Sme2.5_00467.1_g00009.1, Sme2.5_06277.1_g00001.1, Sme2.5_08417.1_g00002.1, Sme2.5_02822.1_g00001.1, Sme2.5_01518.1_g00007.1, Sme2.5_01557.1_g00007.1, Sme2.5_01020.1_g00017.1, Sme2.5_03952.1_g00004.1, Sme2.5_02190.1_g00007.1, Sme2.5_06166.1_g00005.1, Sme2.5_07259.1_g00004.1, Sme2.5_05071.1_g00002.1, Sme2.5_00652.1_g00010.1, Sme2.5_07358.1_g00005.1, Sme2.5_13368.1_g00001.1, Sme2.5_00759.1_g00012.1, Sme2.5_01604.1_g00012.1, Sme2.5_16495.1_g00002.1, Sme2.5_01001.1_g00001.1, Sme2.5_00773.1_g00004.1, Sme2.5_00422.1_g00001.1,
Sme2.5_02571.1_g00005.1, Sme2.5_24748.1_g00001.1, Sme2.5_15498.1_g00001.1, Sme2.5_01941.1_g00006.1, Sme2.5_00861.1_g00005.1, Sme2.5_06499.1_g00003.1, Sme2.5_06756.1_g00009.1, Sme2.5_01036.1_g00010.1, Sme2.5_05807.1_g00005.1, Sme2.5_04583.1_g00006.1, Sme2.5_14069.1_g00001.1, Sme2.5_00142.1_g00014.1, Sme2.5_00073.1_g00011.1, Sme2.5_02490.1_g00004.1, Sme2.5_05883.1_g00002.1, Sme2.5_05561.1_g00004.1, Sme2.5_00166.1_g00022.1, Sme2.5_04381.1_g00001.1, Sme2.5_01713.1_g00008.1, Sme2.5_00014.1_g00004.1, Sme2.5_17233.1_g00001.1, Sme2.5_03223.1_g00001.1, Sme2.5_00760.1_g00001.1, Sme2.5_10105.1_g00002.1, Sme2.5_08371.1_g00005.1,
Sme2.5_20705.1_g00001.1, Sme2.5_02818.1_g00011.1, Sme2.5_03295.1_g00001.1, Sme2.5_00885.1_g00006.1, Sme2.5_30725.1_g00001.1, Sme2.5_00180.1_g00002.1, Sme2.5_00977.1_g00003.1, Sme2.5_03838.1_g00005.1, Sme2.5_01906.1_g00013.1, Sme2.5_02420.1_g00007.1, Sme2.5_02985.1_g00002.1, Sme2.5_01455.1_g00008.1, Sme2.5_01928.1_g00017.1, Sme2.5_17496.1_g00002.1, Sme2.5_02189.1_g00008.1, Sme2.5_02057.1_g00007.1, Sme2.5_22727.1_g00002.1, Sme2.5_02470.1_g00007.1, Sme2.5_06838.1_g00002.1, Sme2.5_00075.1_g00018.1, Sme2.5_15421.1_g00001.1, Sme2.5_02696.1_g00006.1, Sme2.5_04149.1_g00003.1, Sme2.5_11904.1_g00002.1, Sme2.5_00131.1_g00006.1,
Sme2.5_03344.1_g00003.1, Sme2.5_05710.1_g00003.1, Sme2.5_10829.1_g00003.1, Sme2.5_05897.1_g00002.1, Sme2.5_14464.1_g00002.1, Sme2.5_10668.1_g00004.1, Sme2.5_13789.1_g00003.1, Sme2.5_05791.1_g00004.1, Sme2.5_00556.1_g00001.1, Sme2.5_03473.1_g00005.1, Sme2.5_00069.1_g00023.1, Sme2.5_02297.1_g00002.1, Sme2.5_01757.1_g00002.1, Sme2.5_04960.1_g00006.1, Sme2.5_01518.1_g00006.1, Sme2.5_00331.1_g00002.1, Sme2.5_25025.1_g00001.1, Sme2.5_04287.1_g00003.1, Sme2.5_17170.1_g00001.1, Sme2.5_06069.1_g00002.1, Sme2.5_11441.1_g00003.1, Sme2.5_11297.1_g00002.1, Sme2.5_00625.1_g00005.1, Sme2.5_06325.1_g00004.1, Sme2.5_00562.1_g00008.1,
Sme2.5_00219.1_g00010.1, Sme2.5_01568.1_g00006.1, Sme2.5_00406.1_g00005.1, Sme2.5_00101.1_g00014.1, Sme2.5_07802.1_g00001.1, Sme2.5_07650.1_g00001.1, Sme2.5_01342.1_g00004.1, Sme2.5_10468.1_g00006.1, Sme2.5_00682.1_g00006.1, Sme2.5_06292.1_g00001.1, Sme2.5_06506.1_g00004.1, Sme2.5_05723.1_g00005.1, Sme2.5_07732.1_g00002.1, Sme2.5_11038.1_g00001.1, Sme2.5_09383.1_g00001.1, Sme2.5_09914.1_g00003.1, Sme2.5_17214.1_g00001.1, Sme2.5_01783.1_g00001.1, Sme2.5_24411.1_g00001.1, Sme2.5_14188.1_g00002.1, Sme2.5_02031.1_g00005.1, Sme2.5_03736.1_g00005.1, Sme2.5_01051.1_g00009.1, Sme2.5_18723.1_g00002.1, Sme2.5_26278.1_g00001.1,
Sme2.5_16295.1_g00001.1, Sme2.5_00920.1_g00009.1, Sme2.5_00286.1_g00015.1, Sme2.5_08041.1_g00003.1, Sme2.5_05911.1_g00001.1, Sme2.5_00900.1_g00010.1, Sme2.5_06539.1_g00001.1, Sme2.5_01392.1_g00007.1, Sme2.5_01893.1_g00004.1, Sme2.5_07498.1_g00004.1, Sme2.5_03214.1_g00015.1, Sme2.5_05092.1_g00002.1, Sme2.5_02907.1_g00008.1, Sme2.5_02251.1_g00001.1, Sme2.5_09571.1_g00001.1, Sme2.5_00717.1_g00008.1, Sme2.5_02254.1_g00002.1, Sme2.5_06834.1_g00005.1, Sme2.5_06864.1_g00001.1, Sme2.5_04982.1_g00001.1, Sme2.5_00762.1_g00004.1, Sme2.5_03851.1_g00002.1, Sme2.5_04401.1_g00002.1, Sme2.5_01473.1_g00001.1, Sme2.5_04937.1_g00001.1,
Sme2.5_04111.1_g00003.1, Sme2.5_08497.1_g00002.1, Sme2.5_02701.1_g00011.1, Sme2.5_03472.1_g00008.1, Sme2.5_03842.1_g00001.1, Sme2.5_01244.1_g00009.1, Sme2.5_05334.1_g00003.1, Sme2.5_00608.1_g00016.1, Sme2.5_00408.1_g00012.1, Sme2.5_00961.1_g00002.1, Sme2.5_00513.1_g00009.1, Sme2.5_00440.1_g00002.1, Sme2.5_04183.1_g00004.1, Sme2.5_02099.1_g00003.1, Sme2.5_10881.1_g00004.1, Sme2.5_00712.1_g00001.1, Sme2.5_13535.1_g00001.1, Sme2.5_10277.1_g00001.1, Sme2.5_04768.1_g00003.1, Sme2.5_03233.1_g00003.1, Sme2.5_00564.1_g00003.1, Sme2.5_00251.1_g00003.1, Sme2.5_04949.1_g00001.1, Sme2.5_17433.1_g00001.1, Sme2.5_00751.1_g00011.1,
Sme2.5_00401.1_g00024.1, Sme2.5_03035.1_g00002.1, Sme2.5_03350.1_g00003.1, Sme2.5_05976.1_g00002.1, Sme2.5_00146.1_g00023.1, Sme2.5_03855.1_g00002.1, Sme2.5_01304.1_g00008.1, Sme2.5_09020.1_g00004.1, Sme2.5_02750.1_g00007.1, Sme2.5_01013.1_g00007.1, Sme2.5_03847.1_g00002.1, Sme2.5_04157.1_g00006.1, Sme2.5_02310.1_g00006.1, Sme2.5_02135.1_g00001.1, Sme2.5_07482.1_g00003.1, Sme2.5_03336.1_g00005.1, Sme2.5_01972.1_g00001.1, Sme2.5_00454.1_g00003.1, Sme2.5_00593.1_g00001.1, Sme2.5_05670.1_g00002.1, Sme2.5_06026.1_g00003.1, Sme2.5_00318.1_g00005.1, Sme2.5_06955.1_g00002.1, Sme2.5_03860.1_g00002.1, Sme2.5_00603.1_g00010.1,
Sme2.5_05086.1_g00008.1, Sme2.5_02333.1_g00003.1, Sme2.5_08582.1_g00001.1, Sme2.5_05281.1_g00002.1, Sme2.5_12130.1_g00001.1, Sme2.5_13780.1_g00001.1, Sme2.5_00488.1_g00018.1, Sme2.5_01278.1_g00007.1, Sme2.5_05791.1_g00005.1, Sme2.5_23043.1_g00001.1, Sme2.5_05250.1_g00003.1, Sme2.5_09622.1_g00002.1, Sme2.5_06023.1_g00001.1, Sme2.5_04370.1_g00001.1, Sme2.5_07306.1_g00002.1, Sme2.5_05082.1_g00006.1, Sme2.5_09495.1_g00001.1, Sme2.5_14155.1_g00002.1, Sme2.5_02984.1_g00005.1, Sme2.5_03621.1_g00005.1, Sme2.5_01882.1_g00013.1, Sme2.5_00003.1_g00056.1, Sme2.5_01607.1_g00008.1, Sme2.5_01698.1_g00004.1, Sme2.5_00437.1_g00004.1,
Sme2.5_00369.1_g00014.1, Sme2.5_00178.1_g00017.1, Sme2.5_09303.1_g00001.1, Sme2.5_13542.1_g00002.1, Sme2.5_00615.1_g00004.1, Sme2.5_08484.1_g00003.1, Sme2.5_10668.1_g00002.1, Sme2.5_02576.1_g00001.1, Sme2.5_08951.1_g00005.1, Sme2.5_05398.1_g00006.1, Sme2.5_03148.1_g00005.1, Sme2.5_04177.1_g00004.1, Sme2.5_12324.1_g00004.1, Sme2.5_03489.1_g00009.1, Sme2.5_01239.1_g00005.1, Sme2.5_07625.1_g00002.1, Sme2.5_01915.1_g00004.1, Sme2.5_18685.1_g00001.1, Sme2.5_02859.1_g00001.1, Sme2.5_12575.1_g00001.1, Sme2.5_04606.1_g00007.1, Sme2.5_00419.1_g00014.1, Sme2.5_00144.1_g00009.1, Sme2.5_00820.1_g00007.1, Sme2.5_00615.1_g00012.1,
Sme2.5_00750.1_g00013.1, Sme2.5_05083.1_g00007.1, Sme2.5_00102.1_g00019.1, Sme2.5_00036.1_g00004.1, Sme2.5_01327.1_g00004.1, Sme2.5_18602.1_g00002.1, Sme2.5_11532.1_g00003.1, Sme2.5_04621.1_g00003.1, Sme2.5_01005.1_g00005.1, Sme2.5_14043.1_g00002.1, Sme2.5_00049.1_g00011.1, Sme2.5_30119.1_g00001.1, Sme2.5_00041.1_g00017.1, Sme2.5_13860.1_g00002.1, Sme2.5_17806.1_g00001.1, Sme2.5_20407.1_g00001.1, Sme2.5_04117.1_g00001.1, Sme2.5_01177.1_g00007.1, Sme2.5_07583.1_g00003.1, Sme2.5_18018.1_g00002.1, Sme2.5_25439.1_g00001.1, Sme2.5_04098.1_g00003.1, Sme2.5_06793.1_g00001.1, Sme2.5_07603.1_g00003.1, Sme2.5_00857.1_g00023.1,
Sme2.5_00788.1_g00010.1, Sme2.5_07602.1_g00001.1, Sme2.5_02636.1_g00003.1, Sme2.5_27922.1_g00001.1, Sme2.5_01798.1_g00009.1, Sme2.5_01626.1_g00004.1, Sme2.5_00162.1_g00010.1, Sme2.5_01620.1_g00003.1, Sme2.5_04923.1_g00001.1, Sme2.5_00264.1_g00022.1, Sme2.5_00618.1_g00005.1, Sme2.5_00724.1_g00009.1, Sme2.5_00018.1_g00017.1, Sme2.5_00012.1_g00033.1, Sme2.5_07145.1_g00001.1, Sme2.5_07837.1_g00003.1, Sme2.5_06682.1_g00003.1, Sme2.5_00162.1_g00009.1, Sme2.5_07835.1_g00001.1, Sme2.5_02991.1_g00001.1, Sme2.5_00997.1_g00004.1, Sme2.5_02431.1_g00002.1, Sme2.5_04641.1_g00004.1, Sme2.5_01016.1_g00007.1, Sme2.5_11677.1_g00002.1,
Sme2.5_15412.1_g00001.1, Sme2.5_01452.1_g00007.1, Sme2.5_02104.1_g00004.1, Sme2.5_10304.1_g00001.1, Sme2.5_09131.1_g00005.1, Sme2.5_02812.1_g00003.1, Sme2.5_03122.1_g00002.1, Sme2.5_17922.1_g00001.1, Sme2.5_02046.1_g00003.1, Sme2.5_00008.1_g00011.1, Sme2.5_03907.1_g00005.1, Sme2.5_02998.1_g00009.1, Sme2.5_04163.1_g00004.1, Sme2.5_12864.1_g00003.1, Sme2.5_03124.1_g00004.1, Sme2.5_00112.1_g00010.1, Sme2.5_04317.1_g00003.1, Sme2.5_00953.1_g00011.1, Sme2.5_01040.1_g00003.1, Sme2.5_00642.1_g00004.1, Sme2.5_00138.1_g00021.1, Sme2.5_02385.1_g00004.1, Sme2.5_01598.1_g00001.1, Sme2.5_07000.1_g00001.1, Sme2.5_12820.1_g00003.1,
Sme2.5_01571.1_g00007.1, Sme2.5_02463.1_g00006.1, Sme2.5_02727.1_g00004.1, Sme2.5_00146.1_g00014.1, Sme2.5_00041.1_g00012.1, Sme2.5_13703.1_g00002.1, Sme2.5_10788.1_g00003.1, Sme2.5_02546.1_g00002.1, Sme2.5_06522.1_g00004.1, Sme2.5_16811.1_g00002.1, Sme2.5_16495.1_g00003.1, Sme2.5_05498.1_g00003.1, Sme2.5_00617.1_g00009.1, Sme2.5_00420.1_g00011.1, Sme2.5_13306.1_g00001.1, Sme2.5_09502.1_g00003.1, Sme2.5_11165.1_g00001.1, Sme2.5_02271.1_g00010.1, Sme2.5_01907.1_g00007.1, Sme2.5_14941.1_g00001.1, Sme2.5_01774.1_g00013.1, Sme2.5_00763.1_g00012.1, Sme2.5_00211.1_g00003.1, Sme2.5_06633.1_g00002.1, Sme2.5_19612.1_g00001.1,
Sme2.5_00173.1_g00003.1, Sme2.5_08873.1_g00001.1, Sme2.5_00494.1_g00012.1, Sme2.5_04053.1_g00001.1, Sme2.5_07385.1_g00005.1, Sme2.5_00977.1_g00002.1, Sme2.5_26152.1_g00001.1, Sme2.5_07533.1_g00002.1, Sme2.5_01241.1_g00001.1, Sme2.5_06464.1_g00002.1, Sme2.5_04494.1_g00005.1, Sme2.5_05404.1_g00003.1, Sme2.5_09065.1_g00002.1, Sme2.5_00467.1_g00005.1, Sme2.5_03635.1_g00003.1, Sme2.5_05900.1_g00002.1, Sme2.5_00009.1_g00028.1, Sme2.5_04645.1_g00002.1, Sme2.5_09589.1_g00001.1, Sme2.5_02642.1_g00004.1, Sme2.5_07672.1_g00002.1, Sme2.5_00723.1_g00008.1, Sme2.5_01786.1_g00002.1, Sme2.5_00806.1_g00012.1, Sme2.5_06241.1_g00005.1,
Sme2.5_00005.1_g00014.1, Sme2.5_04052.1_g00007.1, Sme2.5_00921.1_g00018.1, Sme2.5_01351.1_g00011.1, Sme2.5_02689.1_g00007.1, Sme2.5_00072.1_g00018.1, Sme2.5_01117.1_g00003.1, Sme2.5_00043.1_g00014.1, Sme2.5_16977.1_g00002.1, Sme2.5_07386.1_g00003.1, Sme2.5_07829.1_g00002.1, Sme2.5_03145.1_g00001.1, Sme2.5_05042.1_g00001.1, Sme2.5_06742.1_g00003.1, Sme2.5_00805.1_g00007.1, Sme2.5_01882.1_g00011.1, Sme2.5_00331.1_g00010.1, Sme2.5_04949.1_g00005.1, Sme2.5_18726.1_g00002.1, Sme2.5_00782.1_g00016.1, Sme2.5_10717.1_g00002.1, Sme2.5_03571.1_g00002.1, Sme2.5_00340.1_g00004.1, Sme2.5_08671.1_g00005.1, Sme2.5_08429.1_g00004.1,
Sme2.5_01158.1_g00013.1, Sme2.5_00400.1_g00009.1, Sme2.5_06588.1_g00002.1, Sme2.5_01270.1_g00015.1, Sme2.5_00751.1_g00008.1, Sme2.5_09386.1_g00003.1, Sme2.5_00116.1_g00020.1, Sme2.5_06097.1_g00001.1, Sme2.5_22608.1_g00001.1, Sme2.5_10247.1_g00003.1, Sme2.5_03960.1_g00003.1, Sme2.5_03139.1_g00002.1, Sme2.5_03099.1_g00003.1, Sme2.5_11684.1_g00001.1, Sme2.5_01662.1_g00009.1, Sme2.5_09251.1_g00001.1, Sme2.5_00064.1_g00013.1, Sme2.5_14189.1_g00002.1, Sme2.5_00554.1_g00011.1, Sme2.5_00951.1_g00009.1, Sme2.5_08502.1_g00002.1, Sme2.5_10868.1_g00001.1, Sme2.5_03776.1_g00002.1, Sme2.5_10518.1_g00001.1, Sme2.5_01564.1_g00010.1,
Sme2.5_01790.1_g00004.1, Sme2.5_05927.1_g00003.1, Sme2.5_02709.1_g00004.1, Sme2.5_01481.1_g00002.1, Sme2.5_00351.1_g00017.1, Sme2.5_05245.1_g00006.1, Sme2.5_05368.1_g00002.1, Sme2.5_01706.1_g00006.1, Sme2.5_08514.1_g00001.1, Sme2.5_07547.1_g00006.1, Sme2.5_14327.1_g00003.1, Sme2.5_04374.1_g00004.1, Sme2.5_07350.1_g00002.1, Sme2.5_00398.1_g00016.1, Sme2.5_07272.1_g00001.1, Sme2.5_12890.1_g00002.1, Sme2.5_00232.1_g00019.1, Sme2.5_22345.1_g00001.1, Sme2.5_00578.1_g00004.1, Sme2.5_03282.1_g00006.1, Sme2.5_07703.1_g00003.1, Sme2.5_00749.1_g00007.1, Sme2.5_01616.1_g00007.1, Sme2.5_03136.1_g00007.1, Sme2.5_03264.1_g00005.1,
Sme2.5_02635.1_g00005.1, Sme2.5_08499.1_g00001.1, Sme2.5_02076.1_g00005.1, Sme2.5_02818.1_g00012.1, Sme2.5_00733.1_g00018.1, Sme2.5_01640.1_g00007.1, Sme2.5_11599.1_g00002.1, Sme2.5_03233.1_g00002.1, Sme2.5_03981.1_g00006.1, Sme2.5_03650.1_g00002.1, Sme2.5_01943.1_g00023.1, Sme2.5_00125.1_g00011.1, Sme2.5_04039.1_g00005.1, Sme2.5_04062.1_g00002.1, Sme2.5_04721.1_g00003.1, Sme2.5_03097.1_g00005.1, Sme2.5_01278.1_g00001.1, Sme2.5_00028.1_g00008.1, Sme2.5_01793.1_g00002.1, Sme2.5_00824.1_g00006.1, Sme2.5_02809.1_g00009.1, Sme2.5_03422.1_g00011.1, Sme2.5_00118.1_g00022.1, Sme2.5_15385.1_g00001.1, Sme2.5_09100.1_g00005.1,
Sme2.5_04756.1_g00005.1, Sme2.5_08782.1_g00004.1, Sme2.5_11784.1_g00001.1, Sme2.5_02756.1_g00005.1, Sme2.5_08497.1_g00003.1, Sme2.5_00571.1_g00003.1, Sme2.5_02082.1_g00002.1, Sme2.5_02071.1_g00006.1, Sme2.5_00751.1_g00002.1, Sme2.5_03244.1_g00003.1, Sme2.5_07649.1_g00002.1, Sme2.5_00320.1_g00014.1, Sme2.5_08254.1_g00004.1, Sme2.5_00623.1_g00002.1, Sme2.5_00629.1_g00005.1, Sme2.5_09736.1_g00002.1, Sme2.5_02522.1_g00007.1, Sme2.5_17669.1_g00001.1, Sme2.5_06448.1_g00001.1, Sme2.5_02713.1_g00008.1, Sme2.5_01396.1_g00011.1, Sme2.5_00522.1_g00005.1, Sme2.5_04011.1_g00001.1, Sme2.5_00018.1_g00023.1, Sme2.5_00798.1_g00011.1,
Sme2.5_06419.1_g00004.1, Sme2.5_04793.1_g00004.1, Sme2.5_00243.1_g00014.1, Sme2.5_00565.1_g00015.1, Sme2.5_15838.1_g00001.1, Sme2.5_03381.1_g00002.1, Sme2.5_00980.1_g00004.1, Sme2.5_02877.1_g00008.1, Sme2.5_00356.1_g00007.1, Sme2.5_08136.1_g00003.1, Sme2.5_02708.1_g00006.1, Sme2.5_02172.1_g00007.1, Sme2.5_04503.1_g00002.1, Sme2.5_02401.1_g00004.1, Sme2.5_02856.1_g00006.1, Sme2.5_00446.1_g00027.1, Sme2.5_06045.1_g00002.1, Sme2.5_22980.1_g00001.1, Sme2.5_00392.1_g00019.1, Sme2.5_14116.1_g00002.1, Sme2.5_00291.1_g00012.1, Sme2.5_01923.1_g00004.1, Sme2.5_02786.1_g00007.1, Sme2.5_03591.1_g00002.1, Sme2.5_05305.1_g00006.1,
Sme2.5_02712.1_g00002.1, Sme2.5_25737.1_g00001.1, Sme2.5_02478.1_g00004.1, Sme2.5_01375.1_g00009.1, Sme2.5_01417.1_g00010.1, Sme2.5_01347.1_g00003.1, Sme2.5_02484.1_g00003.1, Sme2.5_11894.1_g00001.1, Sme2.5_00025.1_g00003.1, Sme2.5_00467.1_g00012.1, Sme2.5_13535.1_g00002.1, Sme2.5_01251.1_g00010.1, Sme2.5_12510.1_g00002.1, Sme2.5_02800.1_g00001.1, Sme2.5_00257.1_g00014.1, Sme2.5_13424.1_g00001.1, Sme2.5_00019.1_g00021.1, Sme2.5_04801.1_g00003.1, Sme2.5_00688.1_g00008.1, Sme2.5_15583.1_g00002.1, Sme2.5_00735.1_g00002.1, Sme2.5_01232.1_g00014.1, Sme2.5_00593.1_g00002.1, Sme2.5_01351.1_g00012.1, Sme2.5_05288.1_g00003.1,
Sme2.5_17570.1_g00002.1, Sme2.5_01342.1_g00003.1, Sme2.5_10181.1_g00001.1, Sme2.5_09899.1_g00002.1, Sme2.5_07519.1_g00002.1, Sme2.5_10934.1_g00002.1, Sme2.5_07375.1_g00005.1, Sme2.5_23752.1_g00001.1, Sme2.5_11926.1_g00002.1, Sme2.5_03025.1_g00002.1, Sme2.5_04463.1_g00002.1, Sme2.5_22393.1_g00001.1, Sme2.5_01392.1_g00008.1, Sme2.5_00563.1_g00020.1, Sme2.5_01005.1_g00004.1, Sme2.5_00949.1_g00018.1, Sme2.5_00429.1_g00020.1, Sme2.5_06175.1_g00002.1, Sme2.5_03256.1_g00001.1, Sme2.5_05126.1_g00001.1, Sme2.5_00423.1_g00015.1, Sme2.5_09100.1_g00002.1, Sme2.5_01779.1_g00012.1, Sme2.5_00382.1_g00015.1, Sme2.5_03516.1_g00006.1,
Sme2.5_10538.1_g00001.1, Sme2.5_02390.1_g00007.1, Sme2.5_00494.1_g00006.1, Sme2.5_11904.1_g00003.1, Sme2.5_07627.1_g00002.1, Sme2.5_24502.1_g00001.1, Sme2.5_02103.1_g00006.1, Sme2.5_00699.1_g00003.1, Sme2.5_04090.1_g00003.1, Sme2.5_05856.1_g00003.1, Sme2.5_01172.1_g00003.1, Sme2.5_04463.1_g00003.1, Sme2.5_00732.1_g00010.1, Sme2.5_16912.1_g00001.1, Sme2.5_05246.1_g00006.1, Sme2.5_08187.1_g00007.1, Sme2.5_00622.1_g00019.1, Sme2.5_06874.1_g00001.1, Sme2.5_09324.1_g00004.1, Sme2.5_00501.1_g00002.1, Sme2.5_07214.1_g00006.1, Sme2.5_06596.1_g00001.1, Sme2.5_00488.1_g00033.1, Sme2.5_01548.1_g00008.1, Sme2.5_01636.1_g00009.1,
Sme2.5_09715.1_g00002.1, Sme2.5_14493.1_g00001.1, Sme2.5_05538.1_g00001.1, Sme2.5_29947.1_g00001.1, Sme2.5_14074.1_g00002.1, Sme2.5_03969.1_g00005.1, Sme2.5_01257.1_g00007.1, Sme2.5_01382.1_g00001.1, Sme2.5_28541.1_g00001.1, Sme2.5_03161.1_g00001.1, Sme2.5_02649.1_g00008.1, Sme2.5_06264.1_g00003.1, Sme2.5_05547.1_g00002.1, Sme2.5_07817.1_g00004.1, Sme2.5_04775.1_g00003.1, Sme2.5_11845.1_g00001.1, Sme2.5_07435.1_g00003.1, Sme2.5_02019.1_g00002.1, Sme2.5_00711.1_g00008.1, Sme2.5_03580.1_g00002.1, Sme2.5_04825.1_g00006.1, Sme2.5_05697.1_g00003.1, Sme2.5_13963.1_g00001.1, Sme2.5_04147.1_g00009.1, Sme2.5_01693.1_g00001.1,
Sme2.5_09957.1_g00002.1, Sme2.5_16249.1_g00002.1, Sme2.5_02710.1_g00001.1, Sme2.5_02353.1_g00004.1, Sme2.5_07621.1_g00004.1, Sme2.5_03244.1_g00002.1, Sme2.5_08671.1_g00004.1, Sme2.5_21164.1_g00001.1, Sme2.5_02310.1_g00005.1, Sme2.5_09872.1_g00001.1, Sme2.5_08583.1_g00001.1, Sme2.5_02079.1_g00002.1, Sme2.5_03688.1_g00005.1, Sme2.5_04335.1_g00004.1, Sme2.5_00124.1_g00006.1, Sme2.5_02944.1_g00001.1, Sme2.5_02702.1_g00005.1, Sme2.5_00798.1_g00007.1, Sme2.5_05631.1_g00002.1, Sme2.5_31580.1_g00001.1, Sme2.5_06864.1_g00002.1, Sme2.5_05474.1_g00002.1, Sme2.5_02437.1_g00011.1, Sme2.5_00985.1_g00005.1, Sme2.5_01933.1_g00002.1,
Sme2.5_01980.1_g00012.1, Sme2.5_00779.1_g00017.1, Sme2.5_11211.1_g00002.1, Sme2.5_04687.1_g00006.1, Sme2.5_00352.1_g00016.1, Sme2.5_03314.1_g00008.1, Sme2.5_02423.1_g00002.1, Sme2.5_04473.1_g00003.1, Sme2.5_05692.1_g00003.1, Sme2.5_02794.1_g00004.1, Sme2.5_01499.1_g00006.1, Sme2.5_13514.1_g00002.1, Sme2.5_04824.1_g00004.1, Sme2.5_04387.1_g00004.1, Sme2.5_06614.1_g00004.1, Sme2.5_07171.1_g00006.1, Sme2.5_22882.1_g00001.1, Sme2.5_00915.1_g00002.1, Sme2.5_02095.1_g00003.1, Sme2.5_04031.1_g00002.1, Sme2.5_01247.1_g00002.1, Sme2.5_16281.1_g00002.1, Sme2.5_05186.1_g00003.1, Sme2.5_00434.1_g00002.1, Sme2.5_07505.1_g00001.1,
Sme2.5_04159.1_g00003.1, Sme2.5_02888.1_g00004.1, Sme2.5_02024.1_g00005.1, Sme2.5_06406.1_g00002.1, Sme2.5_26667.1_g00001.1, Sme2.5_11244.1_g00002.1, Sme2.5_07450.1_g00005.1, Sme2.5_02883.1_g00005.1, Sme2.5_01424.1_g00008.1, Sme2.5_02245.1_g00004.1, Sme2.5_03938.1_g00009.1, Sme2.5_15793.1_g00002.1, Sme2.5_03774.1_g00001.1, Sme2.5_00731.1_g00007.1, Sme2.5_00028.1_g00027.1, Sme2.5_06704.1_g00003.1, Sme2.5_05392.1_g00004.1, Sme2.5_09785.1_g00002.1, Sme2.5_08788.1_g00003.1, Sme2.5_00927.1_g00004.1, Sme2.5_03012.1_g00007.1, Sme2.5_01012.1_g00007.1, Sme2.5_01174.1_g00006.1, Sme2.5_03018.1_g00005.1, Sme2.5_02014.1_g00006.1,
Sme2.5_12299.1_g00002.1, Sme2.5_01355.1_g00011.1, Sme2.5_00007.1_g00001.1, Sme2.5_05796.1_g00005.1, Sme2.5_09076.1_g00003.1, Sme2.5_01319.1_g00009.1, Sme2.5_02435.1_g00008.1, Sme2.5_09367.1_g00002.1, Sme2.5_01809.1_g00006.1, Sme2.5_00187.1_g00016.1, Sme2.5_03126.1_g00002.1, Sme2.5_17032.1_g00001.1, Sme2.5_14206.1_g00001.1, Sme2.5_01119.1_g00005.1, Sme2.5_08309.1_g00005.1, Sme2.5_01618.1_g00015.1, Sme2.5_12886.1_g00002.1, Sme2.5_14514.1_g00001.1, Sme2.5_02815.1_g00004.1, Sme2.5_03938.1_g00006.1, Sme2.5_28879.1_g00001.1, Sme2.5_08553.1_g00002.1, Sme2.5_00857.1_g00014.1, Sme2.5_02374.1_g00003.1, Sme2.5_05267.1_g00004.1,
Sme2.5_04959.1_g00001.1, Sme2.5_08488.1_g00002.1, Sme2.5_00223.1_g00005.1, Sme2.5_10322.1_g00001.1, Sme2.5_02351.1_g00007.1, Sme2.5_00045.1_g00025.1, Sme2.5_01183.1_g00001.1, Sme2.5_01763.1_g00009.1, Sme2.5_03326.1_g00004.1, Sme2.5_07701.1_g00001.1, Sme2.5_11530.1_g00003.1, Sme2.5_03365.1_g00004.1, Sme2.5_03031.1_g00005.1, Sme2.5_03244.1_g00004.1, Sme2.5_00269.1_g00008.1, Sme2.5_01658.1_g00001.1, Sme2.5_05588.1_g00005.1, Sme2.5_00199.1_g00016.1, Sme2.5_00718.1_g00007.1, Sme2.5_02998.1_g00001.1, Sme2.5_00782.1_g00015.1, Sme2.5_13150.1_g00003.1, Sme2.5_00342.1_g00001.1, Sme2.5_03842.1_g00002.1, Sme2.5_00763.1_g00011.1,
Sme2.5_01105.1_g00006.1, Sme2.5_00670.1_g00012.1, Sme2.5_00707.1_g00001.1, Sme2.5_21029.1_g00001.1, Sme2.5_20138.1_g00001.1, Sme2.5_09419.1_g00003.1, Sme2.5_01618.1_g00006.1, Sme2.5_00187.1_g00005.1, Sme2.5_01301.1_g00001.1, Sme2.5_01445.1_g00012.1, Sme2.5_01221.1_g00003.1, Sme2.5_04098.1_g00002.1, Sme2.5_06127.1_g00004.1, Sme2.5_20832.1_g00001.1, Sme2.5_07458.1_g00002.1, Sme2.5_00114.1_g00022.1, Sme2.5_08172.1_g00001.1, Sme2.5_00318.1_g00004.1, Sme2.5_00797.1_g00014.1, Sme2.5_07035.1_g00005.1, Sme2.5_09030.1_g00002.1, Sme2.5_01960.1_g00005.1, Sme2.5_00558.1_g00016.1, Sme2.5_25669.1_g00001.1, Sme2.5_00721.1_g00004.1,
Sme2.5_09578.1_g00002.1, Sme2.5_01710.1_g00004.1, Sme2.5_00591.1_g00007.1, Sme2.5_06166.1_g00002.1, Sme2.5_02492.1_g00005.1, Sme2.5_13984.1_g00001.1, Sme2.5_04335.1_g00005.1, Sme2.5_05922.1_g00005.1, Sme2.5_20476.1_g00001.1, Sme2.5_04402.1_g00003.1, Sme2.5_06022.1_g00003.1, Sme2.5_00304.1_g00005.1, Sme2.5_01808.1_g00002.1, Sme2.5_01355.1_g00014.1, Sme2.5_00021.1_g00018.1, Sme2.5_08705.1_g00003.1, Sme2.5_03738.1_g00004.1, Sme2.5_11436.1_g00001.1, Sme2.5_06465.1_g00004.1, Sme2.5_01736.1_g00004.1, Sme2.5_00075.1_g00001.1, Sme2.5_00105.1_g00029.1, Sme2.5_03329.1_g00008.1, Sme2.5_00030.1_g00005.1, Sme2.5_01412.1_g00015.1,
Sme2.5_05380.1_g00003.1, Sme2.5_23765.1_g00001.1, Sme2.5_10764.1_g00002.1, Sme2.5_00762.1_g00003.1, Sme2.5_01308.1_g00005.1, Sme2.5_00677.1_g00013.1, Sme2.5_27007.1_g00001.1, Sme2.5_05668.1_g00001.1, Sme2.5_00223.1_g00007.1, Sme2.5_01592.1_g00006.1, Sme2.5_03381.1_g00006.1, Sme2.5_03807.1_g00004.1, Sme2.5_12147.1_g00003.1, Sme2.5_06059.1_g00002.1, Sme2.5_00230.1_g00004.1, Sme2.5_05562.1_g00005.1, Sme2.5_30428.1_g00001.1, Sme2.5_01757.1_g00005.1, Sme2.5_02277.1_g00007.1, Sme2.5_00141.1_g00003.1, Sme2.5_00692.1_g00011.1, Sme2.5_00376.1_g00021.1, Sme2.5_00608.1_g00017.1, Sme2.5_01801.1_g00012.1, Sme2.5_03869.1_g00002.1,
Sme2.5_13227.1_g00001.1, Sme2.5_01117.1_g00004.1, Sme2.5_00025.1_g00018.1, Sme2.5_05614.1_g00007.1, Sme2.5_00836.1_g00004.1, Sme2.5_09976.1_g00002.1, Sme2.5_06321.1_g00001.1, Sme2.5_09617.1_g00004.1, Sme2.5_01448.1_g00001.1, Sme2.5_03457.1_g00002.1, Sme2.5_14055.1_g00001.1, Sme2.5_00221.1_g00004.1, Sme2.5_02254.1_g00001.1, Sme2.5_06406.1_g00001.1, Sme2.5_00231.1_g00006.1, Sme2.5_01346.1_g00001.1, Sme2.5_01871.1_g00006.1, Sme2.5_02753.1_g00003.1, Sme2.5_00673.1_g00005.1, Sme2.5_02233.1_g00002.1, Sme2.5_17402.1_g00001.1, Sme2.5_03708.1_g00006.1, Sme2.5_01413.1_g00005.1, Sme2.5_07220.1_g00002.1, Sme2.5_13006.1_g00001.1,
Sme2.5_13809.1_g00002.1, Sme2.5_04228.1_g00005.1, Sme2.5_15373.1_g00001.1, Sme2.5_01078.1_g00005.1, Sme2.5_00720.1_g00005.1, Sme2.5_00262.1_g00008.1, Sme2.5_08335.1_g00002.1, Sme2.5_04240.1_g00004.1, Sme2.5_26048.1_g00001.1, Sme2.5_03052.1_g00003.1, Sme2.5_25316.1_g00001.1, Sme2.5_00344.1_g00003.1, Sme2.5_12278.1_g00002.1, Sme2.5_03077.1_g00003.1, Sme2.5_06837.1_g00002.1, Sme2.5_03677.1_g00004.1, Sme2.5_03896.1_g00006.1, Sme2.5_02435.1_g00004.1, Sme2.5_13193.1_g00001.1, Sme2.5_04295.1_g00011.1, Sme2.5_11650.1_g00001.1, Sme2.5_14577.1_g00001.1, Sme2.5_07934.1_g00001.1, Sme2.5_00366.1_g00005.1, Sme2.5_04812.1_g00004.1,
Sme2.5_06758.1_g00003.1, Sme2.5_10742.1_g00002.1, Sme2.5_07111.1_g00001.1, Sme2.5_01403.1_g00003.1, Sme2.5_00556.1_g00015.1, Sme2.5_08301.1_g00002.1, Sme2.5_00176.1_g00008.1, Sme2.5_00134.1_g00008.1, Sme2.5_01869.1_g00005.1, Sme2.5_04812.1_g00003.1, Sme2.5_08510.1_g00003.1, Sme2.5_01396.1_g00010.1, Sme2.5_01728.1_g00001.1, Sme2.5_04278.1_g00002.1, Sme2.5_11590.1_g00001.1, Sme2.5_00619.1_g00004.1, Sme2.5_02338.1_g00004.1, Sme2.5_02342.1_g00011.1, Sme2.5_06699.1_g00006.1, Sme2.5_03077.1_g00002.1, Sme2.5_13331.1_g00001.1, Sme2.5_01320.1_g00008.1, Sme2.5_02360.1_g00006.1, Sme2.5_03153.1_g00004.1, Sme2.5_00330.1_g00015.1,
Sme2.5_07144.1_g00005.1, Sme2.5_10895.1_g00001.1, Sme2.5_12752.1_g00002.1, Sme2.5_01423.1_g00006.1, Sme2.5_10067.1_g00001.1, Sme2.5_07672.1_g00003.1, Sme2.5_06321.1_g00004.1, Sme2.5_03816.1_g00004.1, Sme2.5_03043.1_g00002.1, Sme2.5_00050.1_g00015.1, Sme2.5_00289.1_g00006.1, Sme2.5_03314.1_g00001.1, Sme2.5_10156.1_g00001.1, Sme2.5_06855.1_g00002.1, Sme2.5_03142.1_g00009.1, Sme2.5_12887.1_g00001.1, Sme2.5_19487.1_g00001.1, Sme2.5_04544.1_g00002.1, Sme2.5_01659.1_g00007.1, Sme2.5_07498.1_g00005.1, Sme2.5_12978.1_g00001.1
